Propanoate degradation in Corynebacterium comes

Class: Organic acid metabolism. Proteins placed by automatic annotation (unreviewed entries).

Member: aconitate hydratase (EC 4.2.1.3); 2-methylisocitrate dehydratase (EC 4.2.1.99). Genes: acn (CETAM_06855, A0A6B8VH59), acnA (CETAM_05265, A0A6B8VSJ4)
  citrate = D-threo-isocitrate [RHEA:10336]
  (2S,3R)-3-hydroxybutane-1,2,3-tricarboxylate = 2-methyl-cis-aconitate + H2O [RHEA:17941]
Member: methylisocitrate lyase (EC 4.1.3.30). Genes: bcpA (CETAM_02975, A0A6B8VXY9)
  (2S,3R)-3-hydroxybutane-1,2,3-tricarboxylate = pyruvate + succinate [RHEA:16809]
Member: 2-methylisocitrate dehydratase (EC 4.2.1.99). Genes: leuC (CETAM_05895, A0A6B8W0H0)
  (2S,3R)-3-hydroxybutane-1,2,3-tricarboxylate = 2-methyl-cis-aconitate + H2O [RHEA:17941]
